One subsystem of AGORA2 Bifidobacterium longum BG7, a genome-scale metabolic model of Bifidobacterium longum BG7, version 2.01: 4 reactions and 4 genes.

1. L-arabinitol:NADP oxidoreductase, EC 1.1.1.21
   L-arabinitol + NADP+ <-> L-arabinose + H+ + NADPH  (cytosol)
   Genes: Bifidobacterium_longum_BG7__.RAST.CDS.1402

2. L-arabinose isomerase, EC 5.3.1.4
   L-arabinose <-> L-Ribulose  (cytosol)
   Genes: Bifidobacterium_longum_BG7__.RAST.CDS.414

3. L-ribulose-phosphate 4-epimerase, EC 5.1.3.4
   L-Ribulose 5-phosphate <-> D-xylulose 5-phosphate(2-)  (cytosol)
   Genes: Bifidobacterium_longum_BG7__.RAST.CDS.413

4. xylose isomerase, EC 5.3.1.5
   aldehydo-D-xylose <-> D-xylulose  (cytosol)
   Genes: Bifidobacterium_longum_BG7__.RAST.CDS.1700

Genes: Bifidobacterium_longum_BG7__.RAST.CDS.1402, Bifidobacterium_longum_BG7__.RAST.CDS.414, Bifidobacterium_longum_BG7__.RAST.CDS.413, Bifidobacterium_longum_BG7__.RAST.CDS.1700

Subsystem: Pentose and glucuronate interconversions